Chromatin organisation > DNA methylation > RNA-directed DNA methylation (RdDM) pathway > RDR2-polymerase accessory protein (CLSY1/2)
Phyllostachys edulis, MapMan bin assignment (PLAZA 5.0)

Identifier: 12.5.1.10
Parent bin: Chromatin organisation > DNA methylation > RNA-directed DNA methylation (RdDM) pathway

Genes assigned to this bin (1):
- PH02Gene39315
